Organism: Mus musculus (translated from human by orthology)

Regulation collected from pathway and interaction resources:
- Rock1 (Rho-associated protein kinase 1) activates [this gene product] [PhosphoSite, REACH, SIGNOR, Sparser, iPTMnet, phosphoELM; PMID 11120880, 20039424, 21818404, 32277958, 27128146]
- Prkaca (cAMP-dependent protein kinase catalytic subunit alpha) activates [this gene product] [KEGG, Kinexus, PhosphoSite, SIGNOR, iPTMnet, phosphoELM; PMID 10805756, 19470758, 27929080, 15889150]
- Gsk3b (Glycogen synthase kinase-3 beta) inhibits [this gene product] [PhosphoSite, RLIMS-P, SIGNOR; PMID 27566146, 27625374]
- A0A0G2JGW6 inhibits [this gene product] [REACH, SIGNOR, Sparser; PMID 32317630]
- Adck5 activates [this gene product] [PhosphoSite, SIGNOR; PMID 32277958]
- Pias1 (E3 SUMO-protein ligase PIAS1) activates [this gene product] [SPIKE; PMID 16554309]
- Prkg2 inhibits [this gene product] [SIGNOR, iPTMnet; PMID 19543319]
- Smad3 (SMAD family member 3) activates [this gene product] [NetPath, SPIKE, Wang; PMID 15623506]
- Ube3a (Ubiquitin-protein ligase E3A) inhibits [this gene product] [SIGNOR; PMID 24155239]
- Wnt1 (Proto-oncogene Wnt-1) activates [this gene product] [SPIKE; PMID 18495817]
- Signalling regulators without a cited paper, each activates [this gene product]: Akt1 [PhosphoNetworks, Wang]; Ptgds [Wang]
- Signalling regulators without a cited paper, each acts on [this gene product]: Mapk14 [PhosphoSite]; Prkx [PhosphoSite, phosphoELM]
- Signalling regulators without a cited paper, each inhibits [this gene product]: Sox3 [Wang]
- Klf5 (Krueppel-like factor 5) represses transcription of [this gene product] [ExTRI, NTNU.Curated; PMID 23266329, 24440658]
- Nr5a1 (Steroidogenic factor 1) induces transcription of [this gene product] [ExTRI, Pavlidis2021; PMID 18454134, 21412441]
- Rela (Transcription factor p65) induces transcription of [this gene product] [ExTRI, NTNU.Curated; PMID 19254740, 23592398]
- Snai2 (Zinc finger protein SNAI2) represses transcription of [this gene product] [ExTRI, NTNU.Curated, Pavlidis2021; PMID 19756381, 21645238]
- [this gene product] ([this gene product]) induces transcription of [this gene product] [ExTRI, NTNU.Curated; PMID 11606049, 21412441]
- Ar (Androgen receptor) regulates transcription of [this gene product] [HTRIdb; PMID 20610535]
- Atf2 (Cyclic AMP-dependent transcription factor ATF-2) induces transcription of [this gene product] [ExTRI, NTNU.Curated; PMID 24144697]
- Cebpz induces transcription of [this gene product] [DoRothEA-A, HTRI, HTRIdb, NTNU.Curated, TRRUST, DoRothEA confidence A; PMID 15908194]
- Creb1 (Cyclic AMP-responsive element-binding protein 1) induces transcription of [this gene product] [ExTRI, NTNU.Curated, Pavlidis2021, ReMap, TRRUST, DoRothEA confidence B; PMID 17289023]
- Esr1 (Estrogen receptor) regulates transcription of [this gene product] [HTRIdb, PAZAR, ReMap, DoRothEA confidence B; PMID 18414489]
- Etv2 (ETS translocation variant 2) induces transcription of [this gene product] [ExTRI, NTNU.Curated; PMID 22613723]
- Foxl2 (Forkhead box protein L2) represses transcription of [this gene product] [ExTRI, NTNU.Curated; PMID 20005806]
- Gli1 (Transcription activator GLI1) induces transcription of [this gene product] [Pavlidis2021, TRRUST, DoRothEA confidence D; PMID 17409199]
- Nfix represses transcription of [this gene product] [Pavlidis2021; PMID 23042739]
- Notch1 (Neurogenic locus notch homolog protein 1) induces transcription of [this gene product] [GOA; PMID 22110751]
- Osr1 (Protein odd-skipped-related 1) represses transcription of [this gene product] [ExTRI, NTNU.Curated; PMID 24167250]
- Prrx1 (Paired mesoderm homeobox protein 1) induces transcription of [this gene product] [ExTRI, NTNU.Curated; PMID 23355395]
- Rbpj (Recombining binding protein suppressor of hairless) represses transcription of [this gene product] [ExTRI, NTNU.Curated; PMID 22991339]
- Sf1 (Splicing factor 1) induces transcription of [this gene product] [TRRUST; PMID 21412441]
- Sp1 induces transcription of [this gene product] [ExTRI, NTNU.Curated, Pavlidis2021, TRRUST, DoRothEA confidence D; PMID 17289023]
- Tcf4 induces transcription of [this gene product] [GEREDB, SIGNOR; PMID 15240568]
- Trps1 represses transcription of [this gene product] [ExTRI, NTNU.Curated; PMID 23133399]
- Wwtr1 (WW domain-containing transcription regulator protein 1) represses transcription of [this gene product] [Pavlidis2021; PMID 29511023]
- Yap1 (Transcriptional coactivator YAP1) represses transcription of [this gene product] [Pavlidis2021; PMID 29511023]
- Zbtb16 induces transcription of [this gene product] [TRRUST, DoRothEA confidence D; PMID 21547890]
- Phosphorylation at Ser64 by Prkaca [PhosphoSite, SIGNOR, phosphoELM; PMID 15889150]; Prkx [PhosphoSite, phosphoELM]
- Phosphorylation at Ser181 by Rock1 [PhosphoSite, REACH, SIGNOR, Sparser, phosphoELM; PMID 20039424, 27128146]; Prkaca [KEA, PhosphoSite, SIGNOR, phosphoELM; PMID 15889150]; Adck5 [SIGNOR; PMID 32277958]; Adck5 [PhosphoSite, SIGNOR; PMID 32277958]; Akt2 [PhosphoSite]; Prkx [PhosphoSite, phosphoELM]
- Phosphorylation at Ser199 by A0A0G2JGW6 [REACH, SIGNOR, Sparser; PMID 32317630]
- Phosphorylation at Ser211 by Prkaca [PhosphoSite]; Mapk14 [PhosphoSite]
- Phosphorylation at Thr236 by Gsk3b [PhosphoSite, RLIMS-P, SIGNOR; PMID 27566146]
- Binding partners, no direction known: Crebbp [HPRD, SPIKE; PMID 12732631]; Ep300 [BioGRID, HPRD; PMID 12732631]; Hspa1a [HPRD, SPIKE; PMID 11356186, 16713569]; Hspa1b [HPRD, SPIKE; PMID 11356186, 16713569]; Maf [HPRD, Lit-BM-17, SPIKE; PMID 12381733]; Med12 [HPRD, Lit-BM-17, SPIKE; PMID 12136106]; Mif [KEGG]; Nr5a1 [HPRD, Lit-BM-17, SPIKE; PMID 9774680]; Spen [HPRD, SPIKE; PMID 11331609, 16713569]; Traf2 [HPRD, SPIKE; PMID 12136106, 16713569]

Target: Sox9
Identifier: Q04887
Protein name: Transcription factor SOX-9